# epinephrine signaling pathway via adrenergic receptor beta

Organism: Chinchilla lanigera
Source: Rat Genome Database Pathway Ontology annotations
Evidence codes: ISO sequence orthology

Epinephrine acts as a hormone and a neurotransmitter. It promotes various actions by signaling via various adrenergic receptors, G-protein coupled receptor type. The beta receptors couple to the Galphas subunit. Beta 2 receptor may also couple to Galphai.

Genes annotated directly (7):
- Arrb2 (arrestin beta 2): ISO PMID:18268361
- Adrb2 (adrenoceptor beta 2): ISO PMID:19110970
- Adrb1 (adrenoceptor beta 1): ISO PMID:19110970
- Snx13 (sorting nexin 13): ISO PMID:17173929
- Arrb1 (arrestin beta 1): ISO PMID:18268361
- Grk5 (G protein-coupled receptor kinase 5): ISO PMID:19110970
- Grk2 (G protein-coupled receptor kinase 2): ISO PMID:19110970

Identifier: PW:0000794
Parent terms: is a epinephrine signaling pathway
